Galactose metabolism in Acinetobacter gerneri DSM 14967 = CIP 107464 = MTCC 9824

Class: Carbohydrate metabolism. Proteins placed by automatic annotation (unreviewed entries).

Member: UDP-glucose 4-epimerase (EC 5.1.3.2). Genes: F960_01073 (N8ZTE3)
  UDP-alpha-D-glucose = UDP-alpha-D-galactose [RHEA:22168]
